AGORA2 Paraeggerthella hongkongensis RC2 2: Purine synthesis
Organism: Paraeggerthella hongkongensis RC2 2
11 reactions and 10 genes.
Reactions are grouped by the subsystem they have in other AGORA2 strains.

reaction | equation | compartment | EC | gene rule | PMID
adenylsuccinate lyase | N6-(1,2-Dicarboxyethyl)-AMP ⇌ AMP + Fumarate | cytoplasm | 4.3.2.2 | C1879_RS11280 | -
adenylosuccinate lyase | (S)-2-[5-Amino-1-(5-phospho-D-ribosyl)imidazole-4-carboxamido]succinate ⇌ 5-Amino-1-(5-Phospho-D-ribosyl)imidazole-4-carboxamide + Fumarate | cytoplasm | 4.3.2.2 | C1879_RS11280 | -
Phosphoribosylaminoimidazolecarboxamide Formyltransferase | 10-Formyltetrahydrofolate + 5-Amino-1-(5-Phospho-D-ribosyl)imidazole-4-carboxamide ⇌ 5-Formamido-1-(5-phospho-D-ribosyl)imidazole-4-carboxamide + 5,6,7,8-Tetrahydrofolate | cytoplasm | 2.1.2.3 | C1879_RS11615 and C1879_RS11615 | -
IMP Cyclohydrolase | H2O + IMP ⇌ 5-Formamido-1-(5-phospho-D-ribosyl)imidazole-4-carboxamide | cytoplasm | 2.1.2.3, 3.5.4.10 | C1879_RS11615 and C1879_RS11615 | -
Glutamine Phosphoribosyldiphosphate Amidotransferase | L-glutamine + H2O + 5-Phospho-alpha-D-ribose 1-diphosphate → L-glutamate + Diphosphate + 5-Phospho-beta-D-ribosylamine | cytoplasm | 2.4.2.14 | C1879_RS11595 or C1879_RS09440 | -
phosphoribosylglycinamide synthetase | ATP + Glycine + 5-Phospho-beta-D-ribosylamine → ADP + N1-(5-Phospho-D-ribosyl)glycinamide + H+ + phosphate | cytoplasm | 6.3.4.13 | C1879_RS03335 | -
phosphoribosylglycinamide formyltransferase, irreversible | 10-Formyltetrahydrofolate + N1-(5-Phospho-D-ribosyl)glycinamide → N2-Formyl-N1-(5-phospho-D-ribosyl)glycinamide + H+ + 5,6,7,8-Tetrahydrofolate | cytoplasm | 2.1.2.2 | C1879_RS11605 | -
Phosphoribosylformylglycinamidine Synthase | ATP + N2-Formyl-N1-(5-phospho-D-ribosyl)glycinamide + L-glutamine + H2O → ADP + 2-(Formamido)-N1-(5-phospho-D-ribosyl)acetamidine + L-glutamate + H+ + phosphate | cytoplasm | 6.3.5.3 | C1879_RS11250 and unknown gene and C1879_RS11250 | -
phosphoribosylaminoimidazole synthase | ATP + 2-(Formamido)-N1-(5-phospho-D-ribosyl)acetamidine → ADP + 5-amino-1-(5-phospho-D-ribosyl)imidazole + 2 H+ + phosphate | cytoplasm | 6.3.3.1 | C1879_RS11600 | -
Phosphoribosylaminoimidazole carboxylase | 5-amino-1-(5-phospho-D-ribosyl)imidazole + ATP + Bicarbonate → 5-amino-1-(5-phospho-D-ribosyl)imidazole-4-carboxylate + ADP + H+ + phosphate | cytoplasm | 4.1.1.21 | unknown gene and C1879_RS03190 | -
phosphoribosylaminoimidazolesuccinocarboxamide synthase | 5-amino-1-(5-phospho-D-ribosyl)imidazole-4-carboxylate + L-aspartate + ATP → (S)-2-[5-Amino-1-(5-phospho-D-ribosyl)imidazole-4-carboxamido]succinate + ADP + H+ + phosphate | cytoplasm | 6.3.2.6 | C1879_RS11260 | -